Pathway: Cornified envelope formation - Streptomyces castrisilvae
KEGG pathway scat04382
Organism: Streptomyces castrisilvae (Prokaryotes > Bacteria > Actinomycetota > Streptomyces)
Derived from the reference map by orthology, which does not show that the pathway is active here.
Only part of this genome's gene assignments is listed here.
Class: Organismal Systems > Development and regeneration

## Genes
  P8A18_00535: RICIN domain-containing protein [K01201; EC 3.2.1.45]
  hutH (P8A18_21895): histidine ammonia-lyase [K01745; EC 4.3.1.3]
